Organism: Cruoricaptor ignavus. Proteins placed by automatic annotation (unreviewed entries).

Sub-pathway: 2-hydroxy-3-oxobutyl phosphate from D-ribulose 5-phosphate
Step 1 of 1: 3,4-dihydroxy-2-butanone-4-phosphate synthase (EC 4.1.99.12). Genes: ribB (SAMN05443429_101148, A0A1M6A507)
  D-ribulose 5-phosphate = (2S)-2-hydroxy-3-oxobutyl phosphate + formate + H(+) [RHEA:18457]

Sub-pathway: 5-amino-6-(D-ribitylamino)uracil from GTP
Step 1 of 4: GTP cyclohydrolase II (EC 3.5.4.25). Genes: SAMN05443429_11135 (A0A1M6H5Q6)
  GTP + 4 H2O = 2,5-diamino-6-hydroxy-4-(5-phosphoribosylamino)-pyrimidine + formate + 2 phosphate + 3 H(+) [RHEA:23704]
Step 2 of 4: diaminohydroxyphosphoribosylaminopyrimidine deaminase (EC 3.5.4.26); 5-amino-6-(5-phosphoribosylamino)uracil reductase (EC 1.1.1.193). Genes: SAMN05443429_103177 (A0A1M6DAX3)
  2,5-diamino-6-hydroxy-4-(5-phosphoribosylamino)-pyrimidine + H2O + H(+) = 5-amino-6-(5-phospho-D-ribosylamino)uracil + NH4(+) [RHEA:21868]
  5-amino-6-(5-phospho-D-ribitylamino)uracil + NADP(+) = 5-amino-6-(5-phospho-D-ribosylamino)uracil + NADPH + H(+) [RHEA:17845]

Sub-pathway: riboflavin from 2-hydroxy-3-oxobutyl phosphate and 5-amino-6-(D-ribitylamino)uracil
Step 1 of 2: 6,7-dimethyl-8-ribityllumazine synthase (EC 2.5.1.78). Genes: ribH (SAMN05443429_10730, A0A1M6FIV8)
  (2S)-2-hydroxy-3-oxobutyl phosphate + 5-amino-6-(D-ribitylamino)uracil = 6,7-dimethyl-8-(1-D-ribityl)lumazine + phosphate + 2 H2O + H(+) [RHEA:26152]

Pathway: riboflavin biosynthesis (cofactor biosynthesis) in Cruoricaptor ignavus.
